AGORA2 Megasphaera elsdenii DSM 20460: Transport, periplasmatic (part 2 of 2)
Organism: Megasphaera elsdenii DSM 20460
274 reactions.
Reactions are grouped by the subsystem they have in other AGORA2 strains.

133. H2O Transport via Diffusion, periplasmatic
   H2O [periplasm] <-> H2O [cytoplasm]

134. Hydrogen sulfide diffusion extracellular to periplasm
   Hydrogen sulfide [extracellular] <-> Hydrogen sulfide [periplasm]

135. h2s transport (diffusion), periplasmatic
   Hydrogen sulfide [periplasm] <-> Hydrogen sulfide [cytoplasm]

136. hydrogen transport, periplasmatic
   Hydrogen [cytoplasm] <-> Hydrogen [periplasm]

137. Hydrogen diffusion extracellular to periplasm
   Hydrogen [extracellular] <-> Hydrogen [periplasm]

138. Mercury (Hg+2) ABC transporter, periplasmatic
   ATP [cytoplasm] + H2O [cytoplasm] + Hg2+ [cytoplasm] -> ADP [cytoplasm] + H+ [cytoplasm] + Hg2+ [periplasm] + phosphate [cytoplasm]

139. Hg2+ diffusion extracellular to periplasm
   Hg2+ [extracellular] <-> Hg2+ [periplasm]

140. L-histidine diffusion extracellular to periplasm
   L-histidine [extracellular] <-> L-histidine [periplasm]

141. L-histidine reversible transport via proton symport, periplasmatic
   H+ [periplasm] + L-histidine [periplasm] <-> H+ [cytoplasm] + L-histidine [cytoplasm]

142. proton diffusion extracellular to periplasm
   H+ [extracellular] <-> H+ [periplasm]

143. L-isoleucine diffusion extracellular to periplasm
   L-isoleucine [extracellular] <-> L-isoleucine [periplasm]

144. L-isoleucine reversible transport via proton symport, periplasmatic
   H+ [periplasm] + L-isoleucine [periplasm] <-> H+ [cytoplasm] + L-isoleucine [cytoplasm]

145. Isobutyrate, 2-Methylpropanoate diffusion extracellular to periplasm
   Isobutyrate, 2-Methylpropanoate [extracellular] <-> Isobutyrate, 2-Methylpropanoate [periplasm]

146. Isobutyrate transport via proton symport, periplasmatic
   H+ [periplasm] + Isobutyrate, 2-Methylpropanoate [periplasm] <-> H+ [cytoplasm] + Isobutyrate, 2-Methylpropanoate [cytoplasm]

147. Isocaproate diffusion extracellular to periplasm
   Isocaproate [extracellular] <-> Isocaproate [periplasm]

148. Isocaproate transport via proton symport, periplasmatic
   H+ [periplasm] + Isocaproate [periplasm] <-> H+ [cytoplasm] + Isocaproate [cytoplasm]

149. Isovalerate, 3-Methylbutanoate diffusion extracellular to periplasm
   Isovalerate, 3-Methylbutanoate [extracellular] <-> Isovalerate, 3-Methylbutanoate [periplasm]

150. Isovalerate transport via proton symport, periplasmatic
   H+ [periplasm] + Isovalerate, 3-Methylbutanoate [periplasm] <-> H+ [cytoplasm] + Isovalerate, 3-Methylbutanoate [cytoplasm]

151. potassium diffusion extracellular to periplasm
   potassium [extracellular] <-> potassium [periplasm]

152. potassium transport via uniport reversible (facilitated diffusion), periplasmatic
   potassium [periplasm] <-> potassium [cytoplasm]

153. potassium proton antiporter irreversible, periplasmatic
   H+ [periplasm] + potassium [cytoplasm] -> H+ [cytoplasm] + potassium [periplasm]

154. L-lactate diffusion extracellular to periplasm
   L-lactate [extracellular] <-> L-lactate [periplasm]

155. L-Lactate Reversible Transport via Proton Symport, periplasmatic
   H+ [periplasm] + L-lactate [periplasm] <-> H+ [cytoplasm] + L-lactate [cytoplasm]

156. L-leucine diffusion extracellular to periplasm
   L-leucine [extracellular] <-> L-leucine [periplasm]

157. L-leucine reversible transport via proton symport, periplasmatic
   H+ [periplasm] + L-leucine [periplasm] <-> H+ [cytoplasm] + L-leucine [cytoplasm]

158. L-lysine diffusion extracellular to periplasm
   L-lysine [extracellular] <-> L-lysine [periplasm]

159. L-lysine reversible transport via proton symport, periplasmatic
   H+ [periplasm] + L-lysine [periplasm] <-> H+ [cytoplasm] + L-lysine [cytoplasm]

160. Valeric Acid diffusion extracellular to periplasm
   Valeric Acid [extracellular] <-> Valeric Acid [periplasm]

161. Valerate Transport via Proton Symport, Reversible, periplasmatic
   Valeric Acid [periplasm] + H+ [periplasm] <-> Valeric Acid [cytoplasm] + H+ [cytoplasm]

162. Maltose diffusion extracellular to periplasm
   Maltose [extracellular] <-> Maltose [periplasm]

163. maltose transport via ABC system, periplasmatic, EC 3.6.3.19
   ATP [cytoplasm] + H2O [cytoplasm] + Maltose [periplasm] -> ADP [cytoplasm] + H+ [cytoplasm] + Maltose [cytoplasm] + phosphate [cytoplasm]

164. maltose transport via PEP:Pyr PTS, periplasmatic
   Maltose [periplasm] + Phosphoenolpyruvate [cytoplasm] -> Maltose 6-phosphate [cytoplasm] + Pyruvate [cytoplasm]

165. D-Mannose diffusion extracellular to periplasm
   D-Mannose [extracellular] <-> D-Mannose [periplasm]

166. D-mannose transport via PEP:Pyr PTS, periplasmatic
   D-Mannose [periplasm] + Phosphoenolpyruvate [cytoplasm] -> D-Mannose 6-phosphate [cytoplasm] + Pyruvate [cytoplasm]

167. Melibiose diffusion extracellular to periplasm
   Melibiose [extracellular] <-> Melibiose [periplasm]

168. Melibiose transport in via symport, reversible, periplasmatic
   H+ [periplasm] + Melibiose [periplasm] <-> H+ [cytoplasm] + Melibiose [cytoplasm]

169. L-methionyl-L-alanine diffusion extracellular to periplasm
   L-methionyl-L-alanine [extracellular] <-> L-methionyl-L-alanine [periplasm]

170. L-methionyl-L-alanine transport via ABC system, periplasmatic
   ATP [cytoplasm] + H2O [cytoplasm] + L-methionyl-L-alanine [periplasm] -> ADP [cytoplasm] + H+ [cytoplasm] + L-methionyl-L-alanine [cytoplasm] + phosphate [cytoplasm]

171. L-methionine-R-sulfoxide diffusion extracellular to periplasm
   L-methionine-R-sulfoxide [extracellular] <-> L-methionine-R-sulfoxide [periplasm]

172. L-methionine R-oxide transport via ABC system, periplasmatic
   ATP [cytoplasm] + H2O [cytoplasm] + L-methionine-R-sulfoxide [periplasm] -> ADP [cytoplasm] + H+ [cytoplasm] + L-methionine-R-sulfoxide [cytoplasm] + phosphate [cytoplasm]

173. L-Methionine Sulfoxide diffusion extracellular to periplasm
   L-Methionine Sulfoxide [extracellular] <-> L-Methionine Sulfoxide [periplasm]

174. L-methionine S-oxide transport via ABC system, periplasmatic
   ATP [cytoplasm] + H2O [cytoplasm] + L-Methionine Sulfoxide [periplasm] -> ADP [cytoplasm] + H+ [cytoplasm] + L-Methionine Sulfoxide [cytoplasm] + phosphate [cytoplasm]

175. D-Methionine diffusion extracellular to periplasm
   D-Methionine [extracellular] <-> D-Methionine [periplasm]

176. D-methionine transport via ABC system, periplasmatic
   ATP [cytoplasm] + H2O [cytoplasm] + D-Methionine [periplasm] -> ADP [cytoplasm] + H+ [cytoplasm] + D-Methionine [cytoplasm] + phosphate [cytoplasm]

177. L-methionine diffusion extracellular to periplasm
   L-methionine [extracellular] <-> L-methionine [periplasm]

178. L-methionine transport via ABC system, periplasmatic
   ATP [cytoplasm] + H2O [cytoplasm] + L-methionine [periplasm] -> ADP [cytoplasm] + H+ [cytoplasm] + L-methionine [cytoplasm] + phosphate [cytoplasm]

179. L-methionine reversible transport via proton symport, periplasmatic
   H+ [periplasm] + L-methionine [periplasm] <-> H+ [cytoplasm] + L-methionine [cytoplasm]

180. magnesium diffusion extracellular to periplasm
   magnesium [extracellular] <-> magnesium [periplasm]

181. magnesium transport via ABC system, periplasmatic
   ATP [cytoplasm] + H2O [cytoplasm] + magnesium [periplasm] -> ADP [cytoplasm] + H+ [cytoplasm] + magnesium [cytoplasm] + phosphate [cytoplasm]

182. Menaquinone Secretion/ Uptake (Menaquinone 8), periplasmatic
   Menaquinone 8 [cytoplasm] <-> Menaquinone 8 [periplasm]

183. Menaquinone 8 diffusion extracellular to periplasm
   Menaquinone 8 [extracellular] <-> Menaquinone 8 [periplasm]

184. Mn2+ diffusion extracellular to periplasm
   Mn2+ [extracellular] <-> Mn2+ [periplasm]

185. manganese transport in via proton symport, periplasmatic
   H+ [periplasm] + Mn2+ [periplasm] -> H+ [cytoplasm] + Mn2+ [cytoplasm]

186. D-Mannitol diffusion extracellular to periplasm
   D-Mannitol [extracellular] <-> D-Mannitol [periplasm]

187. mannitol transport via PEP:Pyr PTS, periplasmatic
   D-Mannitol [periplasm] + Phosphoenolpyruvate [cytoplasm] -> D-Mannitol 1-phosphate [cytoplasm] + Pyruvate [cytoplasm]

188. Sodium diffusion extracellular to periplasm
   Sodium [extracellular] <-> Sodium [periplasm]

189. Nicotinic acid transport by proton symport reversible, periplasmatic
   H+ [cytoplasm] + Nicotinate [cytoplasm] <-> H+ [periplasm] + Nicotinate [periplasm]

190. Nicotinate diffusion extracellular to periplasm
   Nicotinate [extracellular] <-> Nicotinate [periplasm]

191. Sodium Proton Antiporter (H:Na Is 1:1), periplasmatic
   H+ [periplasm] + Sodium [cytoplasm] <-> H+ [cytoplasm] + Sodium [periplasm]

192. Transport of Ammonium ion, periplasmatic
   Ammonium [periplasm] <-> Ammonium [cytoplasm]

193. Ammonium diffusion extracellular to periplasm
   Ammonium [extracellular] <-> Ammonium [periplasm]

194. O2 diffusion extracellular to periplasm
   O2 [extracellular] <-> O2 [periplasm]

195. O2 Transport (Diffusion), periplasmatic
   O2 [periplasm] <-> O2 [cytoplasm]

196. octadecanoate (n-C18:0) diffusion extracellular to periplasm
   octadecanoate (n-C18:0) [extracellular] <-> octadecanoate (n-C18:0) [periplasm]

197. Fatty Acid Transport via Diffusion, periplasmatic
   octadecanoate (n-C18:0) [periplasm] <-> octadecanoate (n-C18:0) [cytoplasm]

198. Ornithine diffusion extracellular to periplasm
   Ornithine [extracellular] <-> Ornithine [periplasm]

199. putrescine/ornithine antiporter, periplasmatic
   Ornithine [cytoplasm] + Putrescine [periplasm] <-> Ornithine [periplasm] + Putrescine [cytoplasm]

200. Lead diffusion extracellular to periplasm
   Lead [extracellular] <-> Lead [periplasm]

201. Lead (Pb+2) ABC transporter, periplasmatic
   ATP [cytoplasm] + H2O [cytoplasm] + Lead [cytoplasm] -> ADP [cytoplasm] + H+ [cytoplasm] + Lead [periplasm] + phosphate [cytoplasm]

202. p-Cresol diffusion extracellular to periplasm
   p-Cresol [extracellular] <-> p-Cresol [periplasm]

203. p-cresol transport via proton symport, periplasmatic
   H+ [periplasm] + p-Cresol [periplasm] <-> H+ [cytoplasm] + p-Cresol [cytoplasm]

204. Protoheme diffusion extracellular to periplasm
   Protoheme [extracellular] <-> Protoheme [periplasm]

205. Heme transport via ABC system, periplasmatic
   ATP [cytoplasm] + H2O [cytoplasm] + Protoheme [periplasm] -> ADP [cytoplasm] + H+ [cytoplasm] + Protoheme [cytoplasm] + phosphate [cytoplasm]

206. L-phenylalanine diffusion extracellular to periplasm
   L-phenylalanine [extracellular] <-> L-phenylalanine [periplasm]

207. L-phenylalanine reversible transport via proton symport, periplasmatic
   H+ [periplasm] + L-phenylalanine [periplasm] <-> H+ [cytoplasm] + L-phenylalanine [cytoplasm]

208. Pimelate diffusion extracellular to periplasm
   Pimelate [extracellular] <-> Pimelate [periplasm]

209. pimelate transport via diffusion, reversible, periplasmatic
   Pimelate [periplasm] <-> Pimelate [cytoplasm]

210. phosphate transport via ABC system, periplasmatic
   ATP [cytoplasm] + H2O [cytoplasm] + phosphate [periplasm] -> ADP [cytoplasm] + H+ [cytoplasm] + 2 phosphate [cytoplasm]

211. Transport of Orthophosphate, periplasmatic
   H+ [periplasm] + phosphate [periplasm] <-> H+ [cytoplasm] + phosphate [cytoplasm]

212. hydrogenphosphate diffusion extracellular to periplasm
   phosphate [extracellular] <-> phosphate [periplasm]

213. (R)-Pantothenate diffusion extracellular to periplasm
   (R)-Pantothenate [extracellular] <-> (R)-Pantothenate [periplasm]

214. Pantothenate transport via ECF transporter, periplasmatic
   ATP [cytoplasm] + H2O [cytoplasm] + (R)-Pantothenate [periplasm] -> ADP [cytoplasm] + H+ [cytoplasm] + phosphate [cytoplasm] + (R)-Pantothenate [cytoplasm]

215. Pantothenate sodium symporter, periplasmatic
   Sodium [periplasm] + (R)-Pantothenate [periplasm] -> Sodium [cytoplasm] + (R)-Pantothenate [cytoplasm]

216. Propionate transport via proton symport reversible, periplasmatic
   H+ [cytoplasm] + Propionate [cytoplasm] <-> H+ [periplasm] + Propionate [periplasm]

217. propionate diffusion extracellular to periplasm
   Propionate [extracellular] <-> Propionate [periplasm]

218. Diphosphate exporter, periplasmatic
   Diphosphate [cytoplasm] -> Diphosphate [periplasm]

219. Diphosphate diffusion extracellular to periplasm
   Diphosphate [extracellular] <-> Diphosphate [periplasm]

220. L-proline diffusion extracellular to periplasm
   L-proline [extracellular] <-> L-proline [periplasm]

221. L-Proline Reversible Transport via Proton Symport, periplasmatic
   H+ [periplasm] + L-proline [periplasm] <-> H+ [cytoplasm] + L-proline [cytoplasm]

222. Na+/Proline-L Symporter, periplasmatic
   Sodium [periplasm] + L-proline [periplasm] -> Sodium [cytoplasm] + L-proline [cytoplasm]

223. Putrescine diffusion extracellular to periplasm
   Putrescine [extracellular] <-> Putrescine [periplasm]

224. Putrescine-ABC transport, periplasmatic, EC 3.6.3.31
   ATP [cytoplasm] + H2O [cytoplasm] + Putrescine [periplasm] -> ADP [cytoplasm] + H+ [cytoplasm] + phosphate [cytoplasm] + Putrescine [cytoplasm]

225. putrescine transport in via proton symport, periplasmatic
   H+ [periplasm] + Putrescine [periplasm] -> H+ [cytoplasm] + Putrescine [cytoplasm]

226. Pyridoxine diffusion extracellular to periplasm
   Pyridoxine [extracellular] <-> Pyridoxine [periplasm]

227. Pyridoxine transport via ECF transporter, periplasmatic
   ATP [cytoplasm] + H2O [cytoplasm] + Pyridoxine [periplasm] -> ADP [cytoplasm] + H+ [cytoplasm] + phosphate [cytoplasm] + Pyridoxine [cytoplasm]

228. Pyridoxal diffusion extracellular to periplasm
   Pyridoxal [extracellular] <-> Pyridoxal [periplasm]

229. pyruvate diffusion extracellular to periplasm
   Pyruvate [extracellular] <-> Pyruvate [periplasm]

230. Ubiquinone-8 uptake via ABC transporter, periplasmatic
   ATP [cytoplasm] + H2O [cytoplasm] + Ubiquinone-8 [periplasm] -> ADP [cytoplasm] + H+ [cytoplasm] + phosphate [cytoplasm] + Ubiquinone-8 [cytoplasm]

231. Ubiquinone-8 diffusion extracellular to periplasm
   Ubiquinone-8 [extracellular] <-> Ubiquinone-8 [periplasm]

232. R406 diffusion extracellular to periplasm
   R406 [extracellular] <-> R406 [periplasm]

233. R788 (Fostamatinib) diffusion extracellular to periplasm
   R788 (Fostamatinib) [extracellular] <-> R788 (Fostamatinib) [periplasm]

234. Salicin diffusion extracellular to periplasm
   Salicin [extracellular] <-> Salicin [periplasm]

235. salicin transport via PEP:Pyr PTS, periplasmatic
   Phosphoenolpyruvate [cytoplasm] + Salicin [periplasm] -> Pyruvate [cytoplasm] + Salicin 6-phosphate [cytoplasm]

236. D-glucitol diffusion extracellular to periplasm
   D-glucitol [extracellular] <-> D-glucitol [periplasm]

237. D sorbitol transport via PEPPyr PTS, periplasmatic
   Phosphoenolpyruvate [cytoplasm] + D-glucitol [periplasm] -> Pyruvate [cytoplasm] + D-Sorbitol 6-phosphate [cytoplasm]

238. D-serine diffusion extracellular to periplasm
   D-serine [extracellular] <-> D-serine [periplasm]

239. d_Serine transport via proton symport, periplasmatic
   H+ [periplasm] + D-serine [periplasm] <-> H+ [cytoplasm] + D-serine [cytoplasm]

240. L-serine diffusion extracellular to periplasm
   L-serine [extracellular] <-> L-serine [periplasm]

241. L-serine reversible transport via proton symport, periplasmatic
   H+ [periplasm] + L-serine [periplasm] <-> H+ [cytoplasm] + L-serine [cytoplasm]

242. Siroheme diffusion extracellular to periplasm
   Siroheme [extracellular] <-> Siroheme [periplasm]

243. Siroheme transport via ABC system, periplasmatic
   ATP [cytoplasm] + H2O [cytoplasm] + Siroheme [periplasm] -> ADP [cytoplasm] + H+ [cytoplasm] + phosphate [cytoplasm] + Siroheme [cytoplasm]

244. sulfate diffusion extracellular to periplasm
   sulfate [extracellular] <-> sulfate [periplasm]

245. sulfate transport in via proton symport, periplasmatic
   H+ [periplasm] + sulfate [periplasm] <-> H+ [cytoplasm] + sulfate [cytoplasm]

246. Active Transport, periplasmatic
   ATP [cytoplasm] + H2O [cytoplasm] + sulfate [cytoplasm] -> ADP [cytoplasm] + H+ [cytoplasm] + phosphate [cytoplasm] + sulfate [periplasm]

247. Spermidine diffusion extracellular to periplasm
   Spermidine [extracellular] <-> Spermidine [periplasm]

248. spermidine transport via ABC system, periplasmatic, EC 3.6.3.31
   ATP [cytoplasm] + H2O [cytoplasm] + Spermidine [periplasm] -> ADP [cytoplasm] + H+ [cytoplasm] + phosphate [cytoplasm] + Spermidine [cytoplasm]

249. Succinate diffusion extracellular to periplasm
   Succinate [extracellular] <-> Succinate [periplasm]

250. succinate transport via proton symport, periplasmatic
   H+ [periplasm] + Succinate [periplasm] <-> H+ [cytoplasm] + Succinate [cytoplasm]

251. Sucrose diffusion extracellular to periplasm
   Sucrose [extracellular] <-> Sucrose [periplasm]

252. sucrose transport via PEP:Pyr PTS, periplasmatic
   Phosphoenolpyruvate [cytoplasm] + Sucrose [periplasm] -> Pyruvate [cytoplasm] + Sucrose 6-phosphate [cytoplasm]

253. Thiamin diffusion extracellular to periplasm
   Thiamin [extracellular] <-> Thiamin [periplasm]

254. thiamine transport via ABC system, periplasmatic
   ATP [cytoplasm] + H2O [cytoplasm] + Thiamin [periplasm] -> ADP [cytoplasm] + H+ [cytoplasm] + phosphate [cytoplasm] + Thiamin [cytoplasm]

255. L-threonine diffusion extracellular to periplasm
   L-threonine [extracellular] <-> L-threonine [periplasm]

256. L-threonine reversible transport via proton symport, periplasmatic
   H+ [periplasm] + L-threonine [periplasm] <-> H+ [cytoplasm] + L-threonine [cytoplasm]

257. Trehalose diffusion extracellular to periplasm
   Trehalose [extracellular] <-> Trehalose [periplasm]

258. trehalose transport via PEP:Pyr PTS, periplasmatic, EC 2.7.1.69
   Phosphoenolpyruvate [cytoplasm] + Trehalose [periplasm] -> Pyruvate [cytoplasm] + alpha,alpha-Trehalose 6-phosphate [cytoplasm]

259. L-tryptophan diffusion extracellular to periplasm
   L-tryptophan [extracellular] <-> L-tryptophan [periplasm]

260. L-tryptophan reversible transport via proton symport, periplasmatic
   H+ [periplasm] + L-tryptophan [periplasm] <-> H+ [cytoplasm] + L-tryptophan [cytoplasm]

261. thiosulfate(2-) diffusion extracellular to periplasm
   thiosulfate(2-) [extracellular] <-> thiosulfate(2-) [periplasm]

262. thiosulfate transport via ABC system, periplasmatic, EC 3.6.3.25
   ATP [cytoplasm] + H2O [cytoplasm] + thiosulfate(2-) [periplasm] -> ADP [cytoplasm] + H+ [cytoplasm] + phosphate [cytoplasm] + thiosulfate(2-) [cytoplasm]

263. tetradecanoate (n-C14:0) diffusion extracellular to periplasm
   tetradecanoate (n-C14:0) [extracellular] <-> tetradecanoate (n-C14:0) [periplasm]

264. Tetradecanoate (Transport), periplasmatic
   tetradecanoate (n-C14:0) [periplasm] <-> tetradecanoate (n-C14:0) [cytoplasm]

265. L-tyrosine diffusion extracellular to periplasm
   L-tyrosine [extracellular] <-> L-tyrosine [periplasm]

266. L-tyrosine reversible transport via proton symport, periplasmatic
   H+ [periplasm] + L-tyrosine [periplasm] <-> H+ [cytoplasm] + L-tyrosine [cytoplasm]

267. uracil diffusion extracellular to periplasm
   uracil [extracellular] <-> uracil [periplasm]

268. uracil transport in via proton symport, periplasmatic
   H+ [periplasm] + uracil [periplasm] -> H+ [cytoplasm] + uracil [cytoplasm]

269. L-valine diffusion extracellular to periplasm
   L-valine [extracellular] <-> L-valine [periplasm]

270. L-valine reversible transport via proton symport, periplasmatic
   H+ [periplasm] + L-valine [periplasm] <-> H+ [cytoplasm] + L-valine [cytoplasm]

271. Xanthine diffusion extracellular to periplasm
   Xanthine [extracellular] <-> Xanthine [periplasm]

272. xanthine transport in via proton symport, periplasmatic
   H+ [periplasm] + Xanthine [periplasm] -> H+ [cytoplasm] + Xanthine [cytoplasm]

273. Zinc diffusion extracellular to periplasm
   Zinc [extracellular] <-> Zinc [periplasm]

274. zinc transport via ABC system, periplasmatic, EC 3.6.3.5
   ATP [cytoplasm] + H2O [cytoplasm] + Zinc [periplasm] -> ADP [cytoplasm] + H+ [cytoplasm] + phosphate [cytoplasm] + Zinc [cytoplasm]